Histidine metabolism in Candidatus Desulforudis audaxviator MP104C
Subsystem of KBase model GCF_000018425.1, a genome-scale metabolic model of Candidatus Desulforudis audaxviator MP104C. It holds 10 reactions and 9 genes.
The model file names no subsystems; reactions are grouped by the subsystem or pathway that their identifiers have in BiGG, VMH, KEGG or MetaCyc, so a group may be only a fragment of its pathway.

1. 5-Amino-2-oxopentanoate:2-oxoglutarate aminotransferase (rxn02320_c0), EC 2.6.1.9
   2-Oxoglutarate + L-histidinol-phosphate <-> L-Glutamate + imidazole acetol-phosphate  (cytosol)
   Genes: DAUD_RS08260
   KEGG R03243

2. 1-(5-phospho-D-ribosyl)-ATP:diphosphate phospho-alpha-D-ribosyl-transferase (rxn00789_c0), EC 2.4.2.17
   ATP + PRPP -> PPi + H+ + Phosphoribosyl-ATP  (cytosol)
   Genes: DAUD_RS00455
   KEGG R01071

3. Phosphoribosyl-ATP pyrophosphohydrolase (rxn02834_c0), EC 3.6.1.31
   H2O + Phosphoribosyl-ATP -> PPi + 2 H+ + Phosphoribosyl-AMP  (cytosol)
   Genes: DAUD_RS08235
   KEGG R04035

4. 1-(5-phospho-D-ribosyl)-AMP 1,6-hydrolase (rxn02835_c0), EC 3.5.4.19
   H2O + Phosphoribosyl-AMP <-> phosphoribosylformiminoaicar-phosphate  (cytosol)
   Genes: DAUD_RS08235
   KEGG R04037

5. N-(5'-Phospho-D-ribosylformimino)-5-amino-1- (5''-phospho-D-ribosyl)-4-imidazolecarboxamide ketol-isomerase (rxn03175_c0), EC 5.3.1.16
   H+ + phosphoribosylformiminoaicar-phosphate <-> phosphoribulosylformimino-AICAR-phosphate  (cytosol)
   Genes: DAUD_RS08245
   KEGG R04640

6. Imidazole-glycerol-3-phosphate synthase (rxn03135_c0), EC 2.4.2.-, 4.1.3.-, 4.3.2.10
   L-Glutamine + phosphoribulosylformimino-AICAR-phosphate -> L-Glutamate + 2 H+ + D-erythro-imidazol-glycerol-phosphate + AICAR  (cytosol)
   Genes: DAUD_RS08250 and DAUD_RS08240
   KEGG R04558

7. D-erythro-1-(Imidazol-4-yl)glycerol 3-phosphate hydro-lyase (rxn02473_c0), EC 4.2.1.19
   D-erythro-imidazol-glycerol-phosphate -> H2O + imidazole acetol-phosphate  (cytosol)
   Genes: DAUD_RS08255
   KEGG R03457

8. L-Histidinol-phosphate phosphohydrolase (rxn02160_c0), EC 3.1.3.15
   H2O + L-histidinol-phosphate -> Phosphate + L-Histidinol  (cytosol)
   Genes: DAUD_RS07330
   KEGG R03013

9. L-Histidinol:NAD+ oxidoreductase (rxn02159_c0), EC 1.1.1.23
   NAD + L-Histidinol <-> NADH + H+ + L-Histidinal  (cytosol)
   Genes: DAUD_RS08265
   KEGG R03012

10. L-Histidinal:NAD+ oxidoreductase (rxn00863_c0), EC 1.1.1.23
   H2O + NAD + L-Histidinal -> NADH + 2 H+ + L-Histidine  (cytosol)
   Genes: DAUD_RS08265
   KEGG R01163

Genes: DAUD_RS08260, DAUD_RS00455, DAUD_RS07330, DAUD_RS08265, DAUD_RS08235, DAUD_RS08245, DAUD_RS08250, DAUD_RS08240, DAUD_RS08255